A KEGG organism pathway
Organism: Pelotomaculum thermopropionicum (Prokaryotes > Bacteria > Clostridia > Pelotomaculum)
The steps and any description are KEGG's general ones. This genome's genes are matched to them by orthology.

Reactions:
* L-Aspartate => 4-Phospho-L-aspartate. ATP + L-Aspartate <=> ADP + 4-Phospho-L-aspartate (R00480, EC 2.7.2.4). Catalysed by aspartate kinase: LysC (PTH_1287), LysC (PTH_1599).
* Sulfate => Adenylyl sulfate. ATP + Sulfate <=> Diphosphate + Adenylyl sulfate (R00529, EC 2.7.7.4). Catalysed by sulfate adenylyltransferase: MET3 (PTH_0241).
* Pyruvate + L-Aspartate 4-semialdehyde => (2S,4S)-4-Hydroxy-2,3,4,5-tetrahydrodipicolinate. L-Aspartate 4-semialdehyde + Pyruvate <=> (2S,4S)-4-Hydroxy-2,3,4,5-tetrahydrodipicolinate + H2O (R10147, EC 4.3.3.7). Catalysed by 4-hydroxy-tetrahydrodipicolinate synthase: DapA (PTH_1288).
* (2S,4S)-4-Hydroxy-2,3,4,5-tetrahydrodipicolinate => 2,3,4,5-Tetrahydrodipicolinate. 2,3,4,5-Tetrahydrodipicolinate + NAD+ + H2O <=> (2S,4S)-4-Hydroxy-2,3,4,5-tetrahydrodipicolinate + NADH + H+ (R04198, EC 1.17.1.8). Catalysed by 4-hydroxy-tetrahydrodipicolinate reductase: DapB (PTH_1283).
* (2S,4S)-4-Hydroxy-2,3,4,5-tetrahydrodipicolinate => 2,3,4,5-Tetrahydrodipicolinate. 2,3,4,5-Tetrahydrodipicolinate + NADP+ + H2O <=> (2S,4S)-4-Hydroxy-2,3,4,5-tetrahydrodipicolinate + NADPH + H+ (R04199, EC 1.17.1.8). Catalysed by 4-hydroxy-tetrahydrodipicolinate reductase: DapB.

Other genes on the map:
* Asd (PTH_1286): aspartate-semialdehyde dehydrogenase [K00133; EC 1.2.1.11]

This pathway is Monobactam biosynthesis - Pelotomaculum thermopropionicum.
KEGG pathway pth00261
Class: Metabolism > Biosynthesis of other secondary metabolites
